# Protein export - Papilio xuthus (Asian swallowtail)
KEGG pathway pxu03060
Organism: Papilio xuthus (Asian swallowtail) (Eukaryotes > Animals > Insects > Lepidoptera)
Projected from a reference pathway through KEGG orthologs, so not all of it need apply to this organism.
Class: Genetic Information Processing > Folding, sorting and degradation

The protein export is the active transport of proteins from the cytoplasm to the exterior of the cell, or to the periplasmic compartment in Gram-negative bacteria. The sec dependent pathway is the general protein export system that transports newly synthesized proteins into or across the cell membrane. The translocation channel is formed from a conserved trimeric membrane protein complex, called the Sec61/SecY complex. The twin-arginine translocation (Tat) pathway is another protein transport system that transports folded proteins in bacteria, archaea, and chloroplasts. Many Tat systems comprise three functionally different membrane proteins, TatA, TatB, and TatC, but TatA and TatE seem to have overlapping functions, with TatA having by far the more important role.

Genes
* OXA1L (106119499): mitochondrial inner membrane protein OXA1L [K03217]
* Srp54k (106119932): signal recognition particle 54 kDa protein [K03106; EC 3.6.5.4]
* Sec61alpha (106125348): protein transport protein Sec61 subunit alpha isoform 2 [K10956]
* Sec61beta (106127613): protein transport protein Sec61 subunit beta [K09481]
* Trp1 (106115520): translocation protein SEC62 isoform X1 [K12275]
* Sec63 (106125426): translocation protein SEC63 homolog [K09540]
* Hsc70-3 (106117184): heat shock 70 kDa protein cognate 3 [K09490; EC 5.6.1.10]
* Srp9 (106123341): signal recognition particle 9 kDa protein [K03109]
* Srp14 (106120000): signal recognition particle 14 kDa protein [K03104]
* Srp72 (106125115): signal recognition particle subunit SRP72 [K03108]
* Srp68 (106119144): signal recognition particle subunit SRP68 [K03107]
* Srp19 (106120038): signal recognition particle 19 kDa protein [K03105]
* SrpRalpha (106113859): signal recognition particle receptor subunit alpha [K13431]
* SrpRbeta (106115423): signal recognition particle receptor subunit beta [K12272]
* 106114370: ATPase ASNA1 homolog isoform X1 [K01551; EC 7.3.2.7, 7.3.-.-]
* 106119023: Golgi to ER traffic protein 4 homolog [K23387]
* 106125150: ubiquitin-like protein 4A [K23388]
* 106126251: uncharacterized protein LOC106126251 isoform X1 [K23390]
* 106116690: small glutamine-rich tetratricopeptide repeat-containing protein alpha-like [K16365]
* 106126732: tail-anchored protein insertion receptor WRB-like [K22384]
* 106123144: transmembrane protein 208-like [K27164]
* Spase25 (106118132): signal peptidase complex subunit 2 [K12947; EC 3.4.-.-]
* Spase22-23 (106123543): LOW QUALITY PROTEIN: signal peptidase complex subunit 3 [K12948; EC 3.4.-.-]
* twr (106115651): signal peptidase complex catalytic subunit SEC11A [K13280; EC 3.4.21.89]
* 106123343: mitochondrial inner membrane protease subunit 1 [K09647; EC 3.4.21.-]
* 106117981: mitochondrial inner membrane protease subunit 2 [K09648; EC 3.4.21.-]
